AMP biosynthesis via salvage pathway in Halobellus ruber

Class: Purine metabolism. Proteins placed by automatic annotation (unreviewed entries).

Sub-pathway: AMP from ADP
Step 1 of 1: adenylate kinase (EC 2.7.4.3). Genes: adk (H5V44_04285, A0A7J9SKH4)
  AMP + ATP = 2 ADP [RHEA:12973]
